Two-component system - Burkholderia metallica
KEGG pathway bmec02020
Organism: Burkholderia metallica (Prokaryotes > Bacteria > Betaproteobacteria > Burkholderia)
Genes are placed on KEGG's reference pathway by orthology. The organism may not use every step.
Class: Environmental Information Processing > Signal transduction

Two-component signal transduction systems enable bacteria to sense, respond, and adapt to changes in their environment or in their intracellular state. Each two-component system consists of a sensor protein-histidine kinase (HK) and a response regulator (RR). In the prototypical two-component pathway, the sensor HK phosphorylates its own conserved His residue in response to a signal(s) in the environment. Subsequently, the phosphoryl group of HK is transferred onto a specific Asp residue on the RR. The activated RR can then effect changes in cellular physiology, often by regulating gene expression. Two-component pathways thus often enable cells to sense and respond to stimuli by inducing changes in transcription.

[Interactions and regulation (reference wiring, genes placed by orthology)]
* Key: -> activation, -| inhibition, => induced expression, =| repressed expression, --- binding, -+- dissociation, ..> indirect effect, -/- lost interaction, ... state change.
* Orthophosphate is linked to WJ16_06190 [phoR] (relation type not given)
* WJ16_06190 [phoR] -> WJ16_06185 [phoB] (phosphorylation)
* Potassium cation is linked to WJ16_09940 [envZ]/WJ16_12365 [envZ] (relation type not given)
* WJ16_09940 [envZ]/WJ16_12365 [envZ] -> ompR/WJ16_06455 [ompR]/WJ16_09935 [ompR] (phosphorylation)
* WJ16_28580 [creC] -> WJ16_28585 [creB] (phosphorylation)
* D-Glucose is linked to WJ16_16305 [rcsC] group (WJ16_16305 [rcsC], WJ16_16335 [rcsC], WJ16_20845 [rcsC], WJ16_20855 [rcsC]) (relation type not given)
* Copper is linked to WJ16_22480 [cusS]/WJ16_25485 [cusS] (relation type not given)
* WJ16_22480 [cusS]/WJ16_25485 [cusS] -> WJ16_22475 [cusR]/WJ16_25490 [cusR] (phosphorylation)
* L-Noradrenaline/L-Adrenaline -> WJ16_30485 [qseC]
* WJ16_30485 [qseC] -> WJ16_30480 [qseB] (phosphorylation)
* WJ16_30480 [qseB] => WJ16_00825 [fliC]; WJ16_00965 [fliA]; WJ16_00875 [motA]/WJ16_22775 [motA]; WJ16_00865 [flhD]/WJ16_17480 [flhD]; WJ16_00870 [flhC]
* Potassium cation -> WJ16_11875 [kdpD]
* WJ16_11875 [kdpD] -> WJ16_11870 [kdpE] (phosphorylation)
* WJ16_11870 [kdpE] => WJ16_11890 [kdpA]; WJ16_11885 [kdpB]; WJ16_11880 [kdpC]
* WJ16_00170 [tctE]/WJ16_22100 [tctE]/WJ16_25305 [tctE] -> WJ16_00165 [tctD]/WJ16_22105 [tctD]/WJ16_25300 [tctD] (phosphorylation)
* WJ16_10375 [glnD] -> WJ16_12420 [glnB]
* WJ16_12420 [glnB] -> WJ16_11075 [glnL]
* WJ16_11075 [glnL] -> WJ16_11070 [glnG] (phosphorylation)
* WJ16_11070 [glnG] => glnA group (glnA, WJ16_11155 [glnA], WJ16_15180 [glnA], WJ16_29085 [glnA])
* Nitrogen is linked to WJ16_11075 [glnL] and WJ16_15830 [ntrY] (relation type not given)
* WJ16_15830 [ntrY] -> WJ16_15825 [ntrX] (phosphorylation)
* Succinate/(S)-Malate/L-Aspartate is linked to WJ16_14625 [dctB]/WJ16_31200 [dctB] (relation type not given)
* WJ16_14625 [dctB]/WJ16_31200 [dctB] -> WJ16_14620 [dctD]/WJ16_31205 [dctD] (phosphorylation)
* WJ16_14620 [dctD]/WJ16_31205 [dctD] => WJ16_02845 [dctA]/WJ16_14630 [dctA]/WJ16_16755 [dctA]
* WJ16_14220 [rpoN]/WJ16_18100 [rpoN] => WJ16_13570 [pilA]
* L-Noradrenaline/L-Adrenaline is linked to WJ16_30485 [qseC] (relation type not given)
* the complex of WJ16_00890 [cheA]/WJ16_24400 [cheA] + WJ16_31350 [aer] group (WJ16_31350 [aer], WJ16_00900 [tsr], WJ16_08060 [tsr], WJ16_19310 [tsr], WJ16_27770 [tsr], WJ16_31800 [tsr], WJ16_06985 [mcp], WJ16_14440 [mcp], WJ16_22785 [mcp], WJ16_25520 [mcp], WJ16_25875 [mcp], WJ16_26520 [mcp], WJ16_28730 [mcp], WJ16_30245 [mcp]) + WJ16_00895 [cheW] -> WJ16_00885 [cheY]/WJ16_00920 [cheY]/WJ16_24420 [cheY]; WJ16_00915 [cheB] (phosphorylation)
* WJ16_00915 [cheB] -| WJ16_31350 [aer] group (demethylation)
* WJ16_00905 [cheR] -> WJ16_31350 [aer] group (methylation)
* the complex of WJ16_23080 [wspA] + WJ16_23085 [wspB]/WJ16_23095 [wspD] + WJ16_23100 [wspE] -> WJ16_24315 [wspR]; WJ16_23105 [wspF]/WJ16_24320 [wspF] (phosphorylation)
* WJ16_23105 [wspF]/WJ16_24320 [wspF] -| WJ16_23080 [wspA] (demethylation)
* WJ16_24315 [wspR] is linked to 3',5'-Cyclic diGMP (relation type not given)
* WJ16_23090 [wspC] -> WJ16_23080 [wspA] (methylation)
* WJ16_15685 [regB] -> WJ16_15680 [regA] (phosphorylation)
* WJ16_15680 [regA] => WJ16_01065 [CYC]/WJ16_12665 [CYC]/WJ16_26250 [CYC]; WJ16_01840 [UQCRFS1]; WJ16_01845 [CYTB]; WJ16_01850 [CYC1]; WJ16_14355 [cydA]/WJ16_17880 [cydA]/WJ16_31725 [cydA]; WJ16_14360 [cydB]/WJ16_17885 [cydB]/WJ16_31730 [cydB]; WJ16_14365 [cydX]
* WJ16_15345 [flgM] -| WJ16_00965 [fliA]

[Genes]
* WJ16_06190: PAS domain-containing sensor histidine kinase [K07636; EC 2.7.13.3]
* WJ16_06185: two-component system response regulator [K07657]
* WJ16_06160: phosphate ABC transporter substrate-binding protein [K02040]
* WJ16_09940: histidine kinase [K07638; EC 2.7.13.3]
* WJ16_12365: histidine kinase [K07638; EC 2.7.13.3]
* WJ16_06455: two-component system response regulator [K07659]
* WJ16_09935: two-component system response regulator [K07659]
* ompR (WJ16_12370): two-component system response regulator [K07659]
* WJ16_05300: serine peptidase [K04771; EC 3.4.21.107]
* WJ16_13420: peptidase [K04771; EC 3.4.21.107]
* WJ16_27235: peptidase S1 [K04771; EC 3.4.21.107]
* WJ16_28580: histidine kinase [K07641; EC 2.7.13.3]
* WJ16_28585: two-component system response regulator [K07663]
* WJ16_05665: RND transporter MFP subunit [K07799]
* WJ16_05660: multidrug transporter [K07788]
* WJ16_05655: nodulation protein [K07789]
* WJ16_22480: histidine kinase [K07644; EC 2.7.13.3]
* WJ16_25485: histidine kinase [K07644; EC 2.7.13.3]
* WJ16_22475: two-component system response regulator [K07665]
* WJ16_25490: two-component system response regulator [K07665]
* WJ16_30485: hypothetical protein [K07645; EC 2.7.13.3]
* WJ16_30480: two-component system response regulator [K07666]
* WJ16_00865: transcriptional regulator [K02403]
* WJ16_17480: hypothetical protein [K02403]
* WJ16_00870: transcriptional regulator [K02402]
* WJ16_00825: flagellin [K02406]
* WJ16_00965: RNA polymerase subunit sigma-70 [K02405]
* WJ16_00875: flagellar motor stator protein MotA [K02556]
* WJ16_22775: flagellar motor protein MotA [K02556]
* WJ16_11875: sensor protein KdpD [K07646; EC 2.7.13.3]
* WJ16_11870: two-component system response regulator [K07667]
* WJ16_11890: ATPase [K01546]
* WJ16_11885: potassium-transporting ATPase subunit B [K01547; EC 7.2.2.6]
* WJ16_11880: potassium-transporting ATPase subunit C [K01548]
* WJ16_00170: histidine kinase [K07649; EC 2.7.13.3]
* WJ16_22100: histidine kinase [K07649; EC 2.7.13.3]
* WJ16_25305: histidine kinase [K07649; EC 2.7.13.3]
* WJ16_00165: two-component system response regulator [K07774]
* WJ16_22105: two-component system response regulator [K07774]
* WJ16_25300: two-component system response regulator [K07774]
* WJ16_14460: cytochrome C oxidase subunit I [K02259; EC 1.17.99.9]
* WJ16_25440: levansucrase [K00692; EC 2.4.1.10]
* WJ16_00005: chromosomal replication initiation protein [K02313]
* WJ16_27140: hypothetical protein [K14205; EC 2.3.2.3]
* WJ16_08140: multidrug transporter [K18094]
* WJ16_08145: multidrug transporter [K18095]
* WJ16_27645: D-alanyl-D-alanine dipeptidase [K08641; EC 3.4.13.22]
* WJ16_28680: dipeptidase [K08641; EC 3.4.13.22]
* WJ16_08685: citrate lyase subunit beta [K01644; EC 4.1.3.34]
* WJ16_18915: citryl-CoA lyase [K01644; EC 4.1.3.34]
* WJ16_23760: aldolase [K01644; EC 4.1.3.34]
* WJ16_31195: malate permease [K11616]
* WJ16_16305: hybrid sensor histidine kinase/response regulator [K07677; EC 2.7.13.3]
* WJ16_16335: hybrid sensor histidine kinase/response regulator [K07677; EC 2.7.13.3]
* WJ16_20845: hybrid sensor histidine kinase/response regulator [K07677; EC 2.7.13.3]
* WJ16_20855: hybrid sensor histidine kinase/response regulator [K07677; EC 2.7.13.3]
* WJ16_16320: LuxR family transcriptional regulator [K07687]
* WJ16_16325: LuxR family transcriptional regulator [K07687]
* WJ16_20850: LuxR family transcriptional regulator [K07687]
* WJ16_28735: helix-turn-helix transcriptional regulator [K07687]
* WJ16_15500: LuxR family transcriptional regulator [K07689]
* ampC (WJ16_19355): class C beta-lactamase [K01467; EC 3.5.2.6]
* WJ16_05920: hypothetical protein [K27078]
* WJ16_05935: spore coat protein U [K27078]
* WJ16_05930: pilus assembly protein PapD [K07346]
* WJ16_08165: fimbrial protein [K07346]
* WJ16_05925: fimbrial protein [K07347]
* WJ16_08095: usher protein [K07347]
* WJ16_20870: fimbrial protein [K07347]
* WJ16_20900: fimbrial protein [K07347]
* WJ16_07340: pilus assembly protein [K02651]
* WJ16_07355: Flp pilus assembly protein CpaB [K02279]
* WJ16_07360: hypothetical protein [K02280]
* WJ16_07365: fimbrial protein [K02282]
* WJ16_07370: pilus assembly protein CpaF [K02283; EC 7.4.2.8]
* WJ16_07375: pilus assembly protein [K12510]
* WJ16_07380: hypothetical protein [K12511]
* WJ16_07385: pilus assembly protein [K27079]
* WJ16_07395: hypothetical protein [K27080]
* WJ16_10375: bifunctional uridylyltransferase/uridylyl-removing protein [K00990; EC 2.7.7.59]
* WJ16_12420: transcriptional regulator [K04751]
* WJ16_11075: PAS domain-containing sensor histidine kinase [K07708; EC 2.7.13.3]
* WJ16_11070: nitrogen regulation protein NR(I) [K07712]
* glnA (WJ16_11080): glutamine synthetase [K01915; EC 6.3.1.2]
* WJ16_11155: glutamine synthetase [K01915; EC 6.3.1.2]
* WJ16_15180: glutamine synthetase [K01915; EC 6.3.1.2]
* WJ16_29085: glutamine synthetase [K01915; EC 6.3.1.2]
* WJ16_15830: PAS domain-containing sensor histidine kinase [K13598; EC 2.7.13.3]
* WJ16_15825: XRE family transcriptional regulator [K13599]
* WJ16_25685: short-chain fatty acid transporter [K02106]
* WJ16_09175: acetyl-CoA acetyltransferase [K00626; EC 2.3.1.9]
* WJ16_14120: acetyl-CoA acetyltransferase [K00626; EC 2.3.1.9]
* WJ16_16600: acetyl-CoA acetyltransferase [K00626; EC 2.3.1.9]
* WJ16_17320: acetyl-CoA acetyltransferase [K00626; EC 2.3.1.9]
* WJ16_14625: ATPase [K10125; EC 2.7.13.3]
* WJ16_31200: histidine kinase [K10125; EC 2.7.13.3]
* WJ16_14620: Fis family transcriptional regulator [K10126]
* WJ16_31205: Fis family transcriptional regulator [K10126]
* WJ16_02845: C4-dicarboxylate ABC transporter [K11103]
* WJ16_14630: C4-dicarboxylate transporter [K11103]
* WJ16_16755: sodium:dicarboxylate symporter [K11103]
* WJ16_14220: RNA polymerase sigma-54 factor [K03092]
* WJ16_18100: RNA polymerase sigma-54 factor [K03092]
* WJ16_13570: general secretion pathway protein GspH [K02650]
* WJ16_00905: chemotaxis protein CheR [K00575; EC 2.1.1.80]
* WJ16_06985: chemotaxis protein [K03406]
* WJ16_14440: hypothetical protein [K03406]
* WJ16_22785: chemotaxis protein [K03406]
* WJ16_25520: chemotaxis protein [K03406]
* WJ16_25875: chemotaxis protein [K03406]
* WJ16_26520: chemotaxis protein [K03406]
* WJ16_28730: hypothetical protein [K03406]
* WJ16_30245: chemotaxis protein [K03406]
* WJ16_00900: chemotaxis protein [K05874]
* WJ16_08060: hypothetical protein [K05874]
* WJ16_19310: chemotaxis protein [K05874]
* WJ16_27770: hypothetical protein [K05874]
* WJ16_31800: chemotaxis protein [K05874]
* WJ16_31350: aerotaxis receptor Aer [K03776]
* WJ16_00895: chemotaxis protein CheW [K03408]
* WJ16_00890: chemotaxis protein CheA [K03407; EC 2.7.13.3]
* WJ16_24400: chemotaxis protein CheA [K03407; EC 2.7.13.3]
* WJ16_00885: two-component system response regulator [K03413]
* WJ16_00920: two-component system response regulator [K03413]
* WJ16_24420: two-component system response regulator [K03413]
* WJ16_00915: chemotaxis response regulator protein-glutamate methylesterase [K03412; EC 3.1.1.61, 3.5.1.44]
* WJ16_23090: MCP methyltransferase [K13486]
* WJ16_23080: chemotaxis protein [K13487]
* WJ16_23085: chemotaxis protein CheW [K13488]
* WJ16_23095: chemotaxis protein CheW [K13489]
* WJ16_23100: hybrid sensor histidine kinase/response regulator [K13490]
* WJ16_23105: chemotaxis response regulator protein-glutamate methylesterase [K13491; EC 3.1.1.61]
* WJ16_24320: chemotaxis response regulator protein-glutamate methylesterase [K13491; EC 3.1.1.61]
* WJ16_24315: diguanylate cyclase response regulator [K11444; EC 2.7.7.65]
* WJ16_19165: C4-dicarboxylate ABC transporter [K11688]
* WJ16_27345: C4-dicarboxylate ABC transporter substrate-binding protein [K11688]
* WJ16_19160: C4-dicarboxylate ABC transporter permease [K11689]
* WJ16_19155: hypothetical protein [K11690]
* WJ16_27340: C4-dicarboxylate ABC transporter permease [K21393]
* WJ16_16350: LuxR family transcriptional regulator [K14987]
* artP (WJ16_02975): arginine transporter ATP-binding subunit [K10004; EC 7.4.2.1]
* WJ16_02970: amino acid ABC transporter permease [K10002]
* WJ16_02965: amino acid ABC transporter permease [K10003]
* WJ16_02960: ABC transporter [K10001]
* WJ16_13045: Crp/Fnr family transcriptional regulator [K10914]
* WJ16_17955: cyclic nucleotide-binding protein [K10914]
* WJ16_21910: enoyl-CoA hydratase [K13816]
* WJ16_29340: glutaminase A [K01425; EC 3.5.1.2]
* WJ16_15685: histidine kinase [K15011; EC 2.7.13.3]
* WJ16_15680: two-component system response regulator [K15012]
* WJ16_01840: ubiquinol-cytochrome c reductase iron-sulfur subunit [K00411; EC 7.1.1.8]
* WJ16_01845: cytochrome B [K00412]
* WJ16_01850: cytochrome C [K00413]
* WJ16_01065: cytochrome C [K08738]
* WJ16_12665: cytochrome C [K08738]
* WJ16_26250: cytochrome C [K08738]
* WJ16_14355: cytochrome d terminal oxidase subunit 1 [K00425; EC 7.1.1.7]
* WJ16_17880: hypothetical protein [K00425; EC 7.1.1.7]
* WJ16_31725: hypothetical protein [K00425; EC 7.1.1.7]
* WJ16_14360: cytochrome d ubiquinol oxidase subunit 2 [K00426; EC 7.1.1.7]
* WJ16_17885: ubiquinol oxidase subunit II [K00426; EC 7.1.1.7]
* WJ16_31730: ubiquinol oxidase subunit II [K00426; EC 7.1.1.7]
* WJ16_14365: cyd operon protein YbgT [K00424; EC 7.1.1.7]
* WJ16_06380: channel protein TolC [K12340]
* WJ16_28060: RND transporter [K12340]
* WJ16_03470: capsular biosynthesis protein [K01991]
* WJ16_16200: sugar ABC transporter substrate-binding protein [K01991]
* WJ16_20950: sugar ABC transporter substrate-binding protein [K01991]
* WJ16_23255: exopolysaccharide biosynthesis protein [K01991]
* WJ16_25050: sugar ABC transporter substrate-binding protein [K01991]
* WJ16_10975: phosphotyrosine protein phosphatase [K25307; EC 3.1.3.48]
* WJ16_16195: protein tyrosine phosphatase [K25307; EC 3.1.3.48]
* WJ16_20945: protein tyrosine phosphatase [K25307; EC 3.1.3.48]
* WJ16_23250: exopolysaccharide biosynthesis protein [K25307; EC 3.1.3.48]
* WJ16_16190: tyrosine protein kinase [K16692; EC 2.7.10.3]
* WJ16_20940: tyrosine protein kinase [K16692; EC 2.7.10.3]
* WJ16_23260: exopolysaccharide biosynthesis protein [K16692; EC 2.7.10.3]
* WJ16_25055: lipopolysaccharide biosynthesis protein [K16692; EC 2.7.10.3]
* WJ16_06345: UDP-N-acetyl glucosamine 2-epimerase [K01791; EC 5.1.3.14]
* WJ16_28080: acyl-homoserine-lactone synthase [K13061; EC 2.3.1.184]
* WJ16_28070: LuxR family transcriptional regulator [K19666]
* WJ16_06540: RNA polymerase subunit sigma [K23514]
* WJ16_06545: iron dicitrate transport regulator FecR [K07165]
* WJ16_15345: flagellar biosynthesis anti-sigma factor FlgM [K02398]
